419474.10 (emmamglass/ProbioticsAndWomensHealth): Exchange and demand reactions
Organism: Brucella haematophila
42 reactions.

Boundary reactions, cytosol, leaves the system: Biomass.

Boundary reactions, extracellular, both ways: Nitrite; Thiamin; L-Histidine; Na+; Choline; Folate; L-Tyrosine; L-Methionine; Mg; K+; Pyridoxol; Riboflavin; BIOT; Co2+; L-Tryptophan; Mn2+; PAN; Ca2+; Phosphate; Fe2+; L-Phenylalanine; Nitrate; Cl-; L-Leucine; H+; H2O; L-Alanine; L-Arginine; L-Asparagine; L-Aspartate; L-Cysteine; L-Glutamine; L-Glutamate; Glycine; L-Isoleucine; L-Lysine; L-Proline; L-Serine; L-Threonine; L-Valine; D-Glucose.